Organism: Homo sapiens

Components:
- MYL12B (Myosin regulatory light chain 12B, UniProt O14950)
- MYL3 (Myosin light chain 3, UniProt P08590)
- IQGAP1 (Ras GTPase-activating-like protein IQGAP1, UniProt P46940)
- MYL6 (Myosin light polypeptide 6, UniProt P60660)

hu.MAP: huMAP3_06098.1
Evidence: machine learning method evidence used in automatic assertion (ECO:0008004)

Complex: Predicted complex IQGAP1-MYL12B-MYL3-MYL6
Complex Portal accession: CPX-24357